# Multi-process regulation > ppGpp (hyperphosphorylated guanylate) signalling > ppGpp hydrolase (RSH1)

Organism: Miscanthus sinensis
Source: MapMan bin assignment (PLAZA 5.0)

Genes assigned to this bin (1):
- Misin01G359200

Identifier: 27.13.3
Parent bin: Multi-process regulation > ppGpp (hyperphosphorylated guanylate) signalling
